Selenocysteinyl-tRNA(Sec) biosynthesis in Nonomuraea longispora

Class: Aminoacyl-tRNA biosynthesis. Proteins placed by automatic annotation (unreviewed entries).

Sub-pathway: L-seryl-tRNA(Sec) from L-serine and tRNA(Sec)
Step 1 of 1: serine--tRNA ligase (EC 6.1.1.11). Genes: serS (E1267_00335, A0A4R4NTR9)
  tRNA(Ser) + L-serine + ATP = L-seryl-tRNA(Ser) + AMP + diphosphate + H(+) [RHEA:12292]
  tRNA(Sec) + L-serine + ATP = L-seryl-tRNA(Sec) + AMP + diphosphate + H(+) [RHEA:42580]

Sub-pathway: selenocysteinyl-tRNA(Sec) from L-seryl-tRNA(Sec) (bacterial route)
Step 1 of 1: L-seryl-tRNA(Sec) selenium transferase (EC 2.9.1.1). Genes: selA (E1267_41855, A0A4R4MI80)
  L-seryl-tRNA(Sec) + selenophosphate + H(+) = L-selenocysteinyl-tRNA(Sec) + phosphate [RHEA:22728]
